Fatty acid beta-oxidation in Arenimonas composti TR7-09 = DSM 18010

Class: Lipid metabolism. Proteins placed by automatic annotation (unreviewed entries).

Member: long-chain-acyl-CoA dehydrogenase (EC 1.3.8.8); medium-chain acyl-CoA dehydrogenase (EC 1.3.8.7). Genes: fadE (P873_04920, A0A091BJK0)
  a long-chain 2,3-saturated fatty acyl-CoA + oxidized [electron-transfer flavoprotein] + H(+) = a long-chain (2E)-enoyl-CoA + reduced [electron-transfer flavoprotein] [RHEA:17721]
  a medium-chain 2,3-saturated fatty acyl-CoA + oxidized [electron-transfer flavoprotein] + H(+) = a medium-chain (2E)-enoyl-CoA + reduced [electron-transfer flavoprotein] [RHEA:14477]
Member: 3-hydroxyacyl-CoA dehydrogenase (EC 1.1.1.35). Genes: P873_02205 (A0A091BLQ5), P873_12760 (A0A091BXE2)
  a (3S)-3-hydroxyacyl-CoA + NAD(+) = a 3-oxoacyl-CoA + NADH + H(+) [RHEA:22432]
